A KEGG organism pathway
Organism: Xylanimonas cellulosilytica (Prokaryotes > Bacteria > Actinomycetota > Xylanimonas)
Projected from a reference pathway through KEGG orthologs, so not all of it need apply to this organism.

[Reactions]
* OPC8-CoA => trans-2-Enoyl-OPC8-CoA. OPC8-CoA + FAD <=> trans-2-Enoyl-OPC8-CoA + FADH2 (R07888, EC 1.3.3.6). Catalysed by acyl-CoA oxidase: Xcel_3111.
* 3-Oxo-OPC8-CoA => OPC6-CoA. OPC6-CoA + Acetyl-CoA <=> CoA + 3-Oxo-OPC8-CoA (R07891, EC 2.3.1.16). Catalysed by acetyl-CoA acyltransferase: Xcel_1892.
* OPC6-CoA => trans-2-Enoyl-OPC6-CoA. OPC6-CoA + FAD <=> trans-2-Enoyl-OPC6-CoA + FADH2 (R07892, EC 1.3.3.6). Catalysed by acyl-CoA oxidase: Xcel_3111.
* 3-Oxo-OPC6-CoA => OPC4-CoA. OPC4-CoA + Acetyl-CoA <=> CoA + 3-Oxo-OPC6-CoA (R07895, EC 2.3.1.16). Catalysed by acetyl-CoA acyltransferase: Xcel_1892.
* OPC4-CoA => trans-2-Enoyl-OPC4-CoA. OPC4-CoA + FAD <=> trans-2-Enoyl-OPC4-CoA + FADH2 (R07896, EC 1.3.3.6). Catalysed by acyl-CoA oxidase: Xcel_3111.
* 3-Oxo-OPC4-CoA => (+)-7-Isojasmonic acid CoA. (+)-7-Isojasmonic acid CoA + Acetyl-CoA <=> CoA + 3-Oxo-OPC4-CoA (R07899, EC 2.3.1.16). Catalysed by acetyl-CoA acyltransferase: Xcel_1892.

The pathway described above: alpha-Linolenic acid metabolism - Xylanimonas cellulosilytica
KEGG pathway xce00592
Class: Metabolism > Lipid metabolism
